Ligand: Pth
Organism: Rattus norvegicus
Protein name: Parathyroid hormone

Receptors in cell-cell communication lists:
Lrp6: listed by ConnectomeDB2025; inferred from the human pair; PMID 22589223
Pth1r (Parathyroid hormone/parathyroid hormone-related peptide receptor): listed by ConnectomeDB2025; inferred from the human pair; PMID 12947048, 31594997, 9108031
Pth2r (Parathyroid hormone 2 receptor): listed by ConnectomeDB2025; inferred from the human pair; PMID 7797535, 9482662